Thiamine diphosphate biosynthesis in Amphiplicatus metriothermophilus

Class: Cofactor biosynthesis. Proteins placed by automatic annotation (unreviewed entries).

Sub-pathway: thiamine phosphate from 4-amino-2-methyl-5-diphosphomethylpyrimidine and 4-methyl-5-(2-phosphoethyl)-thiazole
Step 1 of 1: thiamine phosphate synthase (EC 2.5.1.3). Genes: thiE (SAMN06297382_2668, A0A239Q0A6)
  2-[(2R,5Z)-2-carboxy-4-methylthiazol-5(2H)-ylidene]ethyl phosphate + 4-amino-2-methyl-5-(diphosphooxymethyl)pyrimidine + 2 H(+) = thiamine phosphate + CO2 + diphosphate [RHEA:47844]
  4-methyl-5-(2-phosphooxyethyl)-thiazole + 4-amino-2-methyl-5-(diphosphooxymethyl)pyrimidine + H(+) = thiamine phosphate + diphosphate [RHEA:22328]
  2-(2-carboxy-4-methylthiazol-5-yl)ethyl phosphate + 4-amino-2-methyl-5-(diphosphooxymethyl)pyrimidine + 2 H(+) = thiamine phosphate + CO2 + diphosphate [RHEA:47848]

Sub-pathway: thiamine diphosphate from thiamine phosphate
Step 1 of 1: thiamine-phosphate kinase (EC 2.7.4.16). Genes: thiL (SAMN06297382_1026, A0A239PNY3)
  thiamine phosphate + ATP = thiamine diphosphate + ADP [RHEA:15913]

Not placed at a step:
Member: phosphomethylpyrimidine synthase (EC 4.1.99.17). Genes: thiC (SAMN06297382_2699, A0A239PZK4)
  5-amino-1-(5-phospho-beta-D-ribosyl)imidazole + S-adenosyl-L-methionine = 4-amino-2-methyl-5-(phosphooxymethyl)pyrimidine + CO + 5'-deoxyadenosine + formate + L-methionine + 3 H(+) [RHEA:24840]
Member: thiazole synthase (EC 2.8.1.10). Genes: thiG (SAMN06297382_2083, A0A239PV95)
  [ThiS sulfur-carrier protein]-C-terminal-Gly-aminoethanethioate + 2-iminoacetate + 1-deoxy-D-xylulose 5-phosphate = [ThiS sulfur-carrier protein]-C-terminal Gly-Gly + 2-[(2R,5Z)-2-carboxy-4-methylthiazol-5(2H)-ylidene]ethyl phosphate + 2 H2O + H(+) [RHEA:26297]
Other members. Genes: SAMN06297382_2095 (A0A239PWX7), SAMN06297382_2686 (A0A239PYN3)
